Pathway: Ubiquitin mediated proteolysis - Hydractinia symbiolongicarpus
KEGG pathway hsy04120
Organism: Hydractinia symbiolongicarpus (Eukaryotes > Animals > other Eumetazoa > Cnidarians)
Genes are placed on KEGG's reference pathway by orthology. The organism may not use every step.
Class: Genetic Information Processing > Folding, sorting and degradation

Protein ubiquitination plays an important role in eukaryotic cellular processes. It mainly functions as a signal for 26S proteasome dependent protein degradation. The addition of ubiquitin to proteins being degraded is performed by a reaction cascade consisting of three enzymes, named E1 (ubiquitin activating enzyme), E2 (ubiquitin conjugating enzyme), and E3 (ubiquitin ligase). Each E3 has specificity to its substrate, or proteins to be targeted by ubiquitination. Many E3s are discovered in eukaryotes and they are classified into four types: HECT type, U-box type, single RING-finger type, and multi-subunit RING-finger type. Multi-subunit RING-finger E3s are exemplified by cullin-Rbx E3s and APC/C. They consist of a RING-finger-containing subunit (RBX1 or RBX2) that functions to bind E2s, a scaffold-like cullin molecule, adaptor proteins, and a target recognizing subunit that binds substrates.

## Genes
130645071: ubiquitin-conjugating enzyme E2 R2-like [K02207; EC 2.3.2.23]
130636750: ubiquitin-large subunit ribosomal protein L40e [K02927]
130657959: ubiquitin-small subunit ribosomal protein S27Ae [K02977]
130614886: S-phase kinase-associated protein 1 [K03094]
130612339: TNF receptor-associated factor 6-like [K03175; EC 2.3.2.27]
130654178: ubiquitin-like modifier-activating enzyme 1 isoform X1 [K03178; EC 6.2.1.45]
130621846: cullin 1 [K03347]
130657524: anaphase-promoting complex subunit 1 [K03348]
130612409: anaphase-promoting complex subunit 2 [K03349]
130641058: cell division cycle protein 27 homolog [K03350]
130641816: anaphase-promoting complex subunit 4 [K03351]
130636707: anaphase-promoting complex subunit 5 [K03352]
130641045: cell division cycle protein 16 homolog [K03353]
130624282: anaphase-promoting complex subunit 7 [K03354]
130645190: anaphase-promoting complex subunit 8 [K03355]
130630435: anaphase-promoting complex subunit 10 [K03357]
130662576: anaphase-promoting complex subunit 11 [K03358]
130644394: F-box and WD-40 domain protein 1/11 [K03362]
130635710: cell division cycle protein 20 homolog [K03363]
130630327: cell division cycle 20-like protein 1, cofactor of APC complex [K03364]
130655383: RING-box protein 1 [K03868; EC 2.3.2.32]
130635960: cullin 3 [K03869]
130622505: cullin 2 [K03870]
130655937: elongin-C [K03872]
130623569: elongin-B [K03873]
130629520: S-phase kinase-associated protein 2-like isoform X1 [K03875]
130629245: E3 ubiquitin-protein ligase Siah1-like [K04506; EC 2.3.2.27]
130623564: ubiquitin-conjugating enzyme E2 L3-like [K04552; EC 2.3.2.23]
130641262: ubiquitin-conjugating enzyme E2 J2-like [K04554; EC 2.3.2.23]
130641379: ubiquitin-conjugating enzyme E2 G2-like [K04555; EC 2.3.2.23]
130645526: E3 ubiquitin-protein ligase parkin-like [K04556; EC 2.3.2.31]
130636408: ubiquitin-conjugating enzyme E2-22 kDa-like [K04649; EC 2.3.2.23]
130636380: E3 ubiquitin-protein ligase CBL-like [K04707; EC 2.3.2.27]
130613906: E3 ubiquitin-protein ligase Itchy-like [K05632; EC 2.3.2.26]
130614474: probable ubiquitin-conjugating enzyme E2 C [K06688; EC 2.3.2.23]
130654751: ubiquitin-conjugating enzyme E2 D1-like [K06689; EC 2.3.2.23]
130655796: ubiquitin-conjugating enzyme E2-17 kDa [K06689; EC 2.3.2.23]
130649533: E3 ubiquitin-protein ligase CHIP-like [K09561; EC 2.3.2.27]
130612211: E3 ubiquitin-protein ligase COP1-like [K10143; EC 2.3.2.27]
130629693: RING finger and CHY zinc finger domain-containing protein 1-like [K10144; EC 2.3.2.27]
130629718: RING finger and CHY zinc finger domain-containing protein 1-like [K10144; EC 2.3.2.27]
130658017: RING finger and CHY zinc finger domain-containing protein 1-like [K10144; EC 2.3.2.27]
130612573: F-box\/WD repeat-containing protein 7-like [K10260]
130625332: F-box\/WD repeat-containing protein 7-like isoform X1 [K10260]
130624330: F-box and WD-40 domain protein 8 [K10264]
130630276: F-box protein 4 [K10291]
130630386: kelch-like protein 19 [K10456]
130641952: DNA excision repair protein ERCC-8 [K10570]
130613797: de-etiolated-1 [K10571]
130655925: ubiquitin-conjugating enzyme E2 B [K10573, K10574; EC 2.3.2.23, 2.3.2.23]
130623663: ubiquitin-conjugating enzyme E2 G1-like [K10575; EC 2.3.2.23]
130625889: ubiquitin-conjugating enzyme E2 H [K10576; EC 2.3.2.23]
130644511: ubiquitin-conjugating enzyme E2 J1-like [K10578; EC 2.3.2.23]
130612482: NEDD8-conjugating enzyme Ubc12-like isoform X1 [K10579; EC 2.3.2.34]
130628749: uncharacterized protein LOC130628749 [K10579; EC 2.3.2.34]
130645408: nedd8-conjugating enzyme UbcE2M-like [K10579; EC 2.3.2.34]
130625777: ubiquitin-conjugating enzyme E2 N [K10580; EC 2.3.2.23]
130648558: (E3-independent) E2 ubiquitin-conjugating enzyme UBE2O-like [K10581; EC 2.3.2.24]
130614096: ubiquitin-conjugating enzyme E2Q-like protein 1 [K10582; EC 2.3.2.23]
130641919: ubiquitin-conjugating enzyme E2 Q2-like [K10582; EC 2.3.2.23]
130644947: ubiquitin-conjugating enzyme E2 Q2-like [K10582; EC 2.3.2.23]
130648740: ubiquitin-conjugating enzyme E2 S-like [K10583; EC 2.3.2.23]
130641872: uncharacterized protein LOC130641872 [K10584; EC 2.3.2.23]
130662671: ubiquitin-conjugating enzyme E2 Z-like [K10585; EC 2.3.2.23]
130654157: ubiquitin-protein ligase E3A-like [K10587; EC 2.3.2.26]
130624230: ubiquitin-protein ligase E3B-like isoform X1 [K10588; EC 2.3.2.26]
130630258: ubiquitin-protein ligase E3C-like [K10589; EC 2.3.2.26]
130636640: E3 ubiquitin-protein ligase TRIP12-like isoform X1 [K10590; EC 2.3.2.26]
130641376: E3 ubiquitin-protein ligase NEDD4-like isoform X1 [K10591; EC 2.3.2.26]
130644378: E3 ubiquitin-protein ligase NEDD4-like isoform X1 [K10591; EC 2.3.2.26]
130625594: E3 ubiquitin-protein ligase HUWE1-like [K10592; EC 2.3.2.26]
130613022: uncharacterized protein LOC130613022 [K10593; EC 2.3.2.26]
130647472: E3 ubiquitin-protein ligase UBR5-like isoform X1 [K10593; EC 2.3.2.26]
130662320: uncharacterized protein LOC130662320 [K10593; EC 2.3.2.26]
130635597: probable E3 ubiquitin-protein ligase HERC1 isoform X1 [K10594; EC 2.3.2.26]
130641004: ubiquitin conjugation factor E4 A-like [K10596; EC 2.3.2.27]
130641388: ubiquitin conjugation factor E4 B-like [K10597; EC 2.3.2.27]
130644543: RING-type E3 ubiquitin-protein ligase PPIL2-like [K10598; EC 5.2.1.8]
130624113: pre-mRNA-processing factor 19-like [K10599; EC 2.3.2.27]
130612231: RING finger protein 37-like [K10600; EC 2.3.2.27]
130612544: RING finger protein 37-like [K10600; EC 2.3.2.27]
130656203: E3 ubiquitin-protein ligase synoviolin-like isoform X1 [K10601; EC 2.3.2.27]
130648351: probable E3 ubiquitin-protein ligase MGRN1 [K10604; EC 2.3.2.27]
130657201: E3 ubiquitin-protein ligase FANCL-like isoform X1 [K10606; EC 2.3.2.27]
130635952: cullin 4 [K10609]
130662353: DNA damage-binding protein 1 [K10610]
130647231: probable E3 ubiquitin-protein ligase HERC4 [K10615; EC 2.3.2.26]
130640861: SUMO-activating enzyme subunit 1-like [K10684; EC 6.2.1.45]
130636606: SUMO-activating enzyme subunit 2-like [K10685; EC 6.2.1.45]
130614589: LOW QUALITY PROTEIN: NEDD8-activating enzyme E1 catalytic subunit-like [K10686; EC 6.2.1.64]
130614872: ubiquitin-conjugating enzyme E2 W-like [K10688; EC 2.3.2.23, 2.3.2.25]
130647617: ubiquitin-like modifier-activating enzyme 6 isoform X1 [K10699; EC 6.2.1.45]
130647614: anaphase-promoting complex subunit 13 [K12456]
130633661: E3 SUMO-protein ligase PIAS2 [K16063; EC 2.3.2.-]
130641744: ubiquitin-conjugating enzyme E2 E2-like [K20217; EC 2.3.2.23]
130641820: ubiquitin-conjugating enzyme E2 E1-like [K20217; EC 2.3.2.23]
